L-arginine biosynthesis in Chryseobacterium taeanense

Class: Amino-acid biosynthesis. Proteins placed by automatic annotation (unreviewed entries).

Sub-pathway: N(2)-acetyl-L-ornithine from L-glutamate
Step 2 of 4: acetylglutamate kinase (EC 2.7.2.8). Genes: argB (SAMN05421846_1023, A0A1G8F5C8)
  N-acetyl-L-glutamate + ATP = N-acetyl-L-glutamyl 5-phosphate + ADP [RHEA:14629]
Step 3 of 4: N-acetyl-gamma-glutamyl-phosphate reductase (EC 1.2.1.38). Genes: argC (SAMN05421846_11490, A0A1G8NR17)
  N-acetyl-L-glutamate 5-semialdehyde + phosphate + NADP(+) = N-acetyl-L-glutamyl 5-phosphate + NADPH + H(+) [RHEA:21588]

Sub-pathway: carbamoyl phosphate from bicarbonate
Step 1 of 1: carbamoyl-phosphate synthase (glutamine-hydrolyzing) (EC 6.3.5.5). Genes: carA (SAMN05421846_1028, A0A1G8F5J4)
  hydrogencarbonate + L-glutamine + 2 ATP + H2O = carbamoyl phosphate + L-glutamate + 2 ADP + phosphate + 2 H(+) [RHEA:18633]
  L-glutamine + H2O = L-glutamate + NH4(+) [RHEA:15889]
Step 1 of 1: carbamoyl-phosphate synthase (glutamine-hydrolyzing) (EC 6.3.5.5); carbamoyl-phosphate synthase (ammonia) (EC 6.3.4.16). Genes: carB (SAMN05421846_1029, A0A1G8F663)
  hydrogencarbonate + L-glutamine + 2 ATP + H2O = carbamoyl phosphate + L-glutamate + 2 ADP + phosphate + 2 H(+) [RHEA:18633]
  hydrogencarbonate + NH4(+) + 2 ATP = carbamoyl phosphate + 2 ADP + phosphate + 2 H(+) [RHEA:18029]

Sub-pathway: L-arginine from L-ornithine and carbamoyl phosphate
Step 3 of 3: argininosuccinate lyase (EC 4.3.2.1). Genes: argH (SAMN05421846_1025, A0A1G8F5T2)
  2-(N(omega)-L-arginino)succinate = fumarate + L-arginine [RHEA:24020]

Not placed at a step:
Member: N-succinylornithine carbamoyltransferase (EC 2.1.3.11). Genes: argF' (SAMN05421846_1022, A0A1G8F580)
  N(2)-succinyl-L-ornithine + carbamoyl phosphate = N(2)-succinyl-L-citrulline + phosphate + H(+) [RHEA:25884]
Other members. Genes: SAMN05421846_11489 (A0A1G8NQV3)
